Ascorbate and aldarate metabolism - Micromonospora aurantiaca
KEGG pathway mau00053
Organism: Micromonospora aurantiaca (Prokaryotes > Bacteria > Actinomycetota > Micromonospora)
Projected from a reference pathway through KEGG orthologs, so not all of it need apply to this organism.
Class: Metabolism > Carbohydrate metabolism

Reactions
- UDP-glucose => UDP-glucuronate. UDP-glucose + H2O + 2 NAD+ <=> UDP-glucuronate + 2 NADH + 2 H+ (R00286, EC 1.1.1.22). Catalysed by UDPglucose 6-dehydrogenase: Micau_0940.
- L-Xylulose 5-phosphate => L-Ribulose 5-phosphate. L-Ribulose 5-phosphate <=> L-Xylulose 5-phosphate (R03244, EC 5.1.3.22). Catalysed by L-ribulose-5-phosphate 3-epimerase: Micau_4783.
- L-Ribulose 5-phosphate <=> D-Xylulose 5-phosphate (R05850, EC 5.1.3.4). Catalysed by L-ribulose-5-phosphate 4-epimerase: Micau_3678.
- D-Glucuronolactone <=> D-Glucarate. D-Glucuronolactone + NAD+ + 2 H2O <=> D-Glucarate + NADH + H+ (R02957, EC 1.2.1.3). Catalysed by aldehyde dehydrogenase (NAD+): Micau_2279, Micau_0804.
- 2,5-Dioxopentanoate <=> 2-Oxoglutarate. 2,5-Dioxopentanoate + NADP+ + H2O <=> 2-Oxoglutarate + NADPH + H+ (R00264, EC 1.2.1.3). Catalysed by aldehyde dehydrogenase (NAD+): Micau_2279, Micau_0804.
